Carotenoid biosynthesis - Marivirga tractuosa
KEGG pathway mtt00906
Organism: Marivirga tractuosa (Prokaryotes > Bacteria > Bacteroidota > Marivirga)
Genes are placed on KEGG's reference pathway by orthology. The organism may not use every step.
Class: Metabolism > Metabolism of terpenoids and polyketides

[Lycopene biosynthesis, geranylgeranyl-PP => lycopene (module M00097, complete in this genome)]
1) Geranylgeranyl diphosphate => Prephytoene diphosphate. 2 Geranylgeranyl diphosphate <=> Diphosphate + Prephytoene diphosphate (R02065, EC 2.5.1.32). Catalysed by 15-cis-phytoene synthase: Ftrac_1471.
2) Prephytoene diphosphate => 15-cis-Phytoene. Prephytoene diphosphate <=> Diphosphate + 15-cis-Phytoene (R04218, EC 2.5.1.32). Catalysed by 15-cis-phytoene synthase: Ftrac_1471.
3) 15-cis-Phytoene => 15,9'-dicis-Phytofluene. Reaction R09653. No gene is listed for this step.
4) 15,9'-dicis-Phytofluene => 9,15,9'-tricis-zeta-Carotene. Reaction R09654. No gene is listed for this step.
5) 9,15,9'-tricis-zeta-Carotene => 9,9'-dicis-zeta-Carotene. Reaction R09655. No gene is listed for this step.
6) 9,9'-dicis-zeta-Carotene => 7,9,9'-tricis-Neurosporene. Reaction R09656. No gene is listed for this step.
7) 7,9,9'-tricis-Neurosporene => 7,9,7',9'-tetracis-Lycopene. Reaction R09658. No gene is listed for this step.
8) 7,9,7',9'-tetracis-Lycopene => Lycopene. Reaction R07512. No gene is listed for this step.
9) From the product of step 2: 15-cis-Phytoene => all-trans-Phytofluene. 15-cis-Phytoene + Acceptor <=> all-trans-Phytofluene + Reduced acceptor (R09692, EC 1.3.99.28, 1.3.99.29, 1.3.99.31). Catalysed by phytoene desaturase: Ftrac_1472.
10) all-trans-Phytofluene => all-trans-zeta-Carotene. all-trans-Phytofluene + Acceptor <=> all-trans-zeta-Carotene + Reduced acceptor (R04787, EC 1.3.99.28, 1.3.99.29, 1.3.99.31). Catalysed by phytoene desaturase: Ftrac_1472.
11) all-trans-zeta-Carotene => all-trans-Neurosporene. all-trans-zeta-Carotene + Reduced acceptor + Oxygen <=> all-trans-Neurosporene + 2 H2O + Acceptor (R04798, EC 1.3.99.26, 1.3.99.28, 1.3.99.31). Catalysed by phytoene desaturase: Ftrac_1472.
12) all-trans-Neurosporene => Lycopene. all-trans-Neurosporene + Reduced acceptor + Oxygen <=> Lycopene + Acceptor + 2 H2O (R04800, EC 1.3.99.26, 1.3.99.31). Catalysed by phytoene desaturase: Ftrac_1472.

[Zeaxanthin biosynthesis, lycopene => beta-carotene => zeaxanthin (module M01045, complete in this genome)]
1) Lycopene <=> gamma-Carotene (R05341, EC 5.5.1.19). Catalysed by lycopene beta-cyclase: Ftrac_0392.
2) gamma-Carotene <=> beta-Carotene (R03824, EC 5.5.1.19). Catalysed by lycopene beta-cyclase: Ftrac_0392.
3) beta-Carotene => beta-Cryptoxanthin. beta-Carotene + 2 Reduced ferredoxin + H+ + Oxygen <=> beta-Cryptoxanthin + 2 Oxidized ferredoxin + H2O (R07558, EC 1.14.15.24). Catalysed by beta-carotene 3-hydroxylase: Ftrac_1469.
4) beta-Cryptoxanthin => Zeaxanthin. beta-Cryptoxanthin + 2 Reduced ferredoxin + H+ + Oxygen <=> Zeaxanthin + 2 Oxidized ferredoxin + H2O (R07559, EC 1.14.15.24). Catalysed by beta-carotene 3-hydroxylase: Ftrac_1469.

[Lutein biosynthesis, plants, lycopene => lutein (module M01040, partly present)]
1) Lycopene => delta-Carotene. Reaction R06963. No gene is listed for this step.
2) delta-Carotene <=> alpha-Carotene (R06962, EC 5.5.1.19). Catalysed by lycopene beta-cyclase: Ftrac_0392.
3) alpha-Carotene => Zeinoxanthin. alpha-Carotene + 2 Reduced ferredoxin + H+ + Oxygen <=> Zeinoxanthin + 2 Oxidized ferredoxin + H2O (R07530, EC 1.14.15.24). Catalysed by beta-carotene 3-hydroxylase: Ftrac_1469.
4) Zeinoxanthin => Lutein. Reaction R07531. No gene is listed for this step.

[Further reactions]
4,4'-Diaponeurosporen-4-al => 4,4'-Diaponeurosporenic acid. 4,4'-Diaponeurosporen-4-al + Reduced acceptor + Oxygen <=> 4,4'-Diaponeurosporenic acid + Acceptor + H2O (R09728, EC 1.2.99.-). Catalysed by diapolycopene oxygenase: Ftrac_1976.
Canthaxanthin => Phoenicoxanthin. Canthaxanthin + 2 Reduced ferredoxin + H+ + Oxygen <=> Phoenicoxanthin + 2 Oxidized ferredoxin + H2O (R07568, EC 1.14.15.24). Catalysed by beta-carotene 3-hydroxylase: Ftrac_1469.
Phoenicoxanthin => Astaxanthin. Phoenicoxanthin + 2 Reduced ferredoxin + H+ + Oxygen <=> Astaxanthin + 2 Oxidized ferredoxin + H2O (R07572, EC 1.14.15.24). Catalysed by beta-carotene 3-hydroxylase: Ftrac_1469.
Prephytoene diphosphate => 15-cis-Phytoene. Prephytoene diphosphate <=> all-trans-Phytoene + Diphosphate (R07270, EC 2.5.1.32). Catalysed by 15-cis-phytoene synthase: Ftrac_1471.
all-trans-Neurosporene <=> beta-Zeacarotene (R04801, EC 5.5.1.19). Catalysed by lycopene beta-cyclase: Ftrac_0392.
beta-Zeacarotene <=> 7,8-Dihydro-beta-carotene (R07856, EC 5.5.1.19). Catalysed by lycopene beta-cyclase: Ftrac_0392.
4,4'-Diaponeurosporene => 4,4'-Diaponeurosporenic acid. 4,4'-Diaponeurosporene + 3 Reduced acceptor + 3 Oxygen <=> 4,4'-Diaponeurosporenic acid + 3 Acceptor + 4 H2O (R07654). Catalysed by diapolycopene oxygenase: Ftrac_1976.
4,4'-Diapolycopene => 4,4'-Diapolycopenedial. 4,4'-Diapolycopene + 4 Reduced acceptor + 4 Oxygen <=> 4,4'-Diapolycopenedial + 4 Acceptor + 6 H2O (R09671, EC 1.14.99.44). Catalysed by diapolycopene oxygenase: Ftrac_1976.
alpha-Cryptoxanthin => Lutein. alpha-Cryptoxanthin + 2 Reduced ferredoxin + H+ + Oxygen <=> Lutein + 2 Oxidized ferredoxin + H2O (R07851, EC 1.14.15.24). Catalysed by beta-carotene 3-hydroxylase: Ftrac_1469.
Echinenone => 3'-Hydroxyechinenone. Echinenone + 2 Reduced ferredoxin + H+ + Oxygen <=> 3'-Hydroxyechinenone + 2 Oxidized ferredoxin + H2O (R07561, EC 1.14.15.24). Catalysed by beta-carotene 3-hydroxylase: Ftrac_1469.
3'-Hydroxyechinenone => Adonixanthin. 3'-Hydroxyechinenone + 2 Reduced ferredoxin + H+ + Oxygen <=> Adonixanthin + 2 Oxidized ferredoxin + H2O (R07569, EC 1.14.15.24). Catalysed by beta-carotene 3-hydroxylase: Ftrac_1469.
Echinenone => 3-Hydroxyechinenone. Echinenone + 2 Reduced ferredoxin + H+ + Oxygen <=> 3-Hydroxyechinenone + 2 Oxidized ferredoxin + H2O (R07562, EC 1.14.15.24). Catalysed by beta-carotene 3-hydroxylase: Ftrac_1469.
3-Hydroxyechinenone => Adonixanthin. 3-Hydroxyechinenone + 2 Reduced ferredoxin + H+ + Oxygen <=> Adonixanthin + 2 Oxidized ferredoxin + H2O (R07570, EC 1.14.15.24). Catalysed by beta-carotene 3-hydroxylase: Ftrac_1469.

[Modules complete in this genome]
Lycopene biosynthesis, geranylgeranyl-PP => lycopene (M00097)
Zeaxanthin biosynthesis, lycopene => beta-carotene => zeaxanthin (M01045)
